One subsystem of AGORA2 Succiniclasticum ruminis DSM 11005, a genome-scale metabolic model of Succiniclasticum ruminis DSM 11005, version 2.01: 16 reactions and 12 genes.

- S-Adenosyl-L-homocysteine + H2O ⇌ Adenosine + L-homocysteine in the cytosol. Adenosylhomocysteinase (EC 3.3.1.1), encoded by BLQ46_RS04550. MetaNetX MNXR578.
- O-Acetyl-L-homoserine + Reduced thioredoxin + thiosulfate(2-) ⇌ Acetate + H+ + L-homocysteine + Sulfite + Oxidized thioredoxin in the cytosol. O-Acetyl-L-homoserine acetate-lyase (EC 2.5.1.49), encoded by BLQ46_RS06710. MetaNetX MNXR93985.
- O-Acetyl-L-serine + Reduced thioredoxin + thiosulfate(2-) ⇌ Acetate + L-cysteine + H+ + Sulfite + Oxidized thioredoxin in the cytosol. cysteine synthase (Thiosulfate) (EC 2.5.1.47), encoded by BLQ46_RS06705. MetaNetX MNXR82091.
- L-cysteine + H2O → Hydrogen sulfide + Ammonium + Pyruvate in the cytosol. Cysteine Desulfhydrase (EC 4.4.1.1), encoded by BLQ46_RS06645. MetaNetX MNXR82085.
- O-Acetyl-L-homoserine + Hydrogen sulfide → Acetate + H+ + L-homocysteine in the cytosol. O-acetylhomoserine (thiol)-lyase (EC 2.5.1.49), encoded by BLQ46_RS06710. MetaNetX MNXR30666.
- 5-Methyltetrahydrofolate + L-homocysteine ⇌ H+ + L-methionine + 5,6,7,8-Tetrahydrofolate in the cytosol. 5-MethyltetrahydrofolateL-homocysteine S-methyltransferase (EC 2.1.1.13), encoded by BLQ46_RS01855 or BLQ46_RS01850. MetaNetX MNXR3495.
- ATP + H2O + L-methionine → S-Adenosyl-L-methionine + phosphate + Diphosphate in the cytosol. Methionine Adenosyltransferase (EC 2.5.1.6), encoded by BLQ46_RS04165. Rhea 21083; KEGG R00177; MetaNetX MNXR101407.
- O-Acetyl-L-serine + Hydrogen sulfide → Acetate + L-cysteine + H+ in the cytosol. cysteine synthase (EC 2.5.1.47), encoded by BLQ46_RS06705. MetaNetX MNXR30965.
- O-Acetyl-L-homoserine + L-cysteine → Acetate + L-cystathionine + H+ in the cytosol. O-Acetyl-L-homoserine succinate-lyase (adding cysteine) (EC 2.5.1.48), encoded by BLQ46_RS06650. MetaNetX MNXR79604.
- L-cystathionine + H2O → L-homocysteine + Ammonium + Pyruvate in the cytosol. cystathionine b-lyase (EC 4.4.1.8), encoded by BLQ46_RS06645. MetaNetX MNXR93712.
- L-cysteine + O-Succinyl-L-homoserine ⇌ L-cystathionine + H+ + Succinate in the cytosol. O-succinylhomoserine lyase reversible (EC 4.2.99.9), encoded by BLQ46_RS06650. MetaNetX MNXR15065.
- Hydrogen sulfide + O-Succinyl-L-homoserine → H+ + L-homocysteine + Succinate in the cytosol. O-succinylhomoserine lyase (H2S), irreversible (EC 4.2.99.9), encoded by BLQ46_RS06710. MetaNetX MNXR32404.
- L-homoserine + Succinyl-CoA → CoA + O-Succinyl-L-homoserine in the cytosol. homoserine O-succinyltransferase (EC 2.3.1.46), encoded by BLQ46_RS06715. MetaNetX MNXR3051.
- H2O + O-Succinyl-L-homoserine → 2-Oxobutanoate + H+ + Ammonium + Succinate in the cytosol. O-succinylhomoserine lyase (elimination), encoded by BLQ46_RS06650.
- Acetyl-CoA + L-serine → O-Acetyl-L-serine + CoA in the cytosol. Serine acetyltransferase (EC 2.3.1.30), encoded by BLQ46_RS01635. MetaNetX MNXR4808.
- L-serine → Ammonium + Pyruvate in the cytosol. L-Serine Ammonia-Lyase Ec:4.3.1.17, encoded by BLQ46_RS05930 and BLQ46_RS05935. MetaNetX MNXR84190.

Genes: BLQ46_RS04550, BLQ46_RS06710, BLQ46_RS06645, BLQ46_RS06705, BLQ46_RS06715, BLQ46_RS04165, BLQ46_RS06650, BLQ46_RS01855, BLQ46_RS01850, BLQ46_RS01635, BLQ46_RS05930, BLQ46_RS05935

Subsystem: Methionine and cysteine metabolism